# DNA replication - Bifidobacterium lemurum
KEGG pathway blem03030
Organism: Bifidobacterium lemurum (Prokaryotes > Bacteria > Actinomycetota > Bifidobacterium)
The steps and any description are KEGG's general ones. This genome's genes are matched to them by orthology.
Class: Genetic Information Processing > Replication and repair

[Genes]
- BL8807_04245: 3'-5' exonuclease [K02342; EC 2.7.7.7]
- dnaE (BL8807_00500): DNA polymerase III subunit alpha [K02337; EC 2.7.7.7]
- BL8807_03090: DNA polymerase III subunit gamma and tau [K02343; EC 2.7.7.7]
- BL8807_02960: DNA polymerase III subunit delta' [K02341; EC 2.7.7.7]
- BL8807_08930: DNA polymerase III subunit delta [K02340; EC 2.7.7.7]
- dnaN (BL8807_04050): DNA polymerase III subunit beta [K02338; EC 2.7.7.7]
- dnaB (BL8807_05250): replicative DNA helicase [K02314; EC 5.6.2.3]
- BL8807_07145: DNA primase [K02316; EC 2.7.7.101]
- BL8807_05500: single-stranded DNA-binding protein [K03111]
- BL8807_01180: single-stranded DNA-binding protein [K03111]
- BL8807_06525: ribonuclease HI [K03469; EC 3.1.26.4]
- BL8807_02200: ribonuclease HII [K03470; EC 3.1.26.4]
- ligA (BL8807_07840): NAD-dependent DNA ligase LigA [K01972; EC 6.5.1.2]
